Urea cycle in Aeromonas bestiarum
Subsystem of Aeromonas_bestiarum_S14_bc14_testmultiplegenomes (TheMEMOLab/SalmonMicrobialGenomeAtlas_SMGA), a genome-scale metabolic model of Aeromonas bestiarum. It holds 7 reactions and 21 genes.

reaction | equation | compartment | EC | gene rule | PMID
N-acetylglutamate synthase | Acetyl-CoA + L-glutamate => N-acetyl-L-glutamate(2-) + CoA + H+ | cytosol | 2.3.1.1 | (Aeromonas_bestiarum_S14_bc14__testmultiplegenomes.RAST.CDS.2995 or Aeromonas_bestiarum_S14_bc14__testmultiplegenomes.RAST.CDS.3229) or (Aeromonas_bestiarum_S14_bc14__testmultiplegenomes.RAST.CDS.2023 or Aeromonas_bestiarum_S14_bc14__testmultiplegenomes.RAST.CDS.2045 or Aeromonas_bestiarum_S14_bc14__testmultiplegenomes.RAST.CDS.1785 or Aeromonas_bestiarum_S14_bc14__testmultiplegenomes.RAST.CDS.3103 or Aeromonas_bestiarum_S14_bc14__testmultiplegenomes.RAST.CDS.955 or Aeromonas_bestiarum_S14_bc14__testmultiplegenomes.RAST.CDS.2298 or Aeromonas_bestiarum_S14_bc14__testmultiplegenomes.RAST.CDS.948 or Aeromonas_bestiarum_S14_bc14__testmultiplegenomes.RAST.CDS.945 or Aeromonas_bestiarum_S14_bc14__testmultiplegenomes.RAST.CDS.3226 or Aeromonas_bestiarum_S14_bc14__testmultiplegenomes.RAST.CDS.1840 or Aeromonas_bestiarum_S14_bc14__testmultiplegenomes.RAST.CDS.926) or Aeromonas_bestiarum_S14_bc14__testmultiplegenomes.RAST.CDS.2670 | -
Acetylornithine deacetylase, reversible | N(2)-acetyl-L-ornithine + H2O <=> Acetate + Ornithine | cytosol | - | Aeromonas_bestiarum_S14_bc14__testmultiplegenomes.RAST.CDS.1115 | -
ornithine carbamoyltransferase | Carbamoyl phosphate + Ornithine <=> L-citrulline + H+ + phosphate | cytosol | 2.1.3.3 | Aeromonas_bestiarum_S14_bc14__testmultiplegenomes.RAST.CDS.1118 or Aeromonas_bestiarum_S14_bc14__testmultiplegenomes.RAST.CDS.340 | -
Ornithine Decarboxylase | H+ + Ornithine => CO2 + Putrescine | cytosol | 4.1.1.17 | Aeromonas_bestiarum_S14_bc14__testmultiplegenomes.RAST.CDS.1860 | -
Spermidine Synthase | S-Adenosylmethioninamine + Putrescine => 5-Methylthioadenosine + H+ + Spermidine | cytosol | 2.5.1.16 | Aeromonas_bestiarum_S14_bc14__testmultiplegenomes.RAST.CDS.3386 or Aeromonas_bestiarum_S14_bc14__testmultiplegenomes.RAST.CDS.775 | -
N-acetyl-g-glutamyl-phosphate reductase | 2-acetamido-5-oxopentanoate + NADP+ + phosphate <=> N-acetyl-L-gamma-glutamyl phosphate(3-) + H+ + NADPH | cytosol | 1.2.1.38 | Aeromonas_bestiarum_S14_bc14__testmultiplegenomes.RAST.CDS.1116 | -
L-Glutamate 5-Semialdehyde Dehydratase (Spontaneous) | L-Glutamate 5-semialdehyde => 1-Pyrroline-5-carboxylate + H2O + H+ | cytosol | - | - | -

Genes: Aeromonas_bestiarum_S14_bc14__testmultiplegenomes.RAST.CDS.2995, Aeromonas_bestiarum_S14_bc14__testmultiplegenomes.RAST.CDS.3229, Aeromonas_bestiarum_S14_bc14__testmultiplegenomes.RAST.CDS.2023, Aeromonas_bestiarum_S14_bc14__testmultiplegenomes.RAST.CDS.2045, Aeromonas_bestiarum_S14_bc14__testmultiplegenomes.RAST.CDS.1785, Aeromonas_bestiarum_S14_bc14__testmultiplegenomes.RAST.CDS.3103, Aeromonas_bestiarum_S14_bc14__testmultiplegenomes.RAST.CDS.955, Aeromonas_bestiarum_S14_bc14__testmultiplegenomes.RAST.CDS.2298, Aeromonas_bestiarum_S14_bc14__testmultiplegenomes.RAST.CDS.948, Aeromonas_bestiarum_S14_bc14__testmultiplegenomes.RAST.CDS.945, Aeromonas_bestiarum_S14_bc14__testmultiplegenomes.RAST.CDS.3226, Aeromonas_bestiarum_S14_bc14__testmultiplegenomes.RAST.CDS.1840, Aeromonas_bestiarum_S14_bc14__testmultiplegenomes.RAST.CDS.926, Aeromonas_bestiarum_S14_bc14__testmultiplegenomes.RAST.CDS.2670, Aeromonas_bestiarum_S14_bc14__testmultiplegenomes.RAST.CDS.1115, Aeromonas_bestiarum_S14_bc14__testmultiplegenomes.RAST.CDS.1116, Aeromonas_bestiarum_S14_bc14__testmultiplegenomes.RAST.CDS.1118, Aeromonas_bestiarum_S14_bc14__testmultiplegenomes.RAST.CDS.340, Aeromonas_bestiarum_S14_bc14__testmultiplegenomes.RAST.CDS.1860, Aeromonas_bestiarum_S14_bc14__testmultiplegenomes.RAST.CDS.3386, Aeromonas_bestiarum_S14_bc14__testmultiplegenomes.RAST.CDS.775